Disease: ocular motility disease
Species: Mus musculus
Database: Rat Genome Database disease ontology annotations
Description: Disorders that feature impairment of eye movements as a primary manifestation of disease. These conditions may be divided into infranuclear, nuclear, and supranuclear disorders. Diseases of the eye muscles or oculomotor cranial nerves (III, IV, and VI) are considered infranuclear. Nuclear disorders are caused by disease of the oculomotor, trochlear, or abducens nuclei in the BRAIN STEM. Supranuclear disorders are produced by dysfunction of higher order sensory and motor systems that control eye movements, including neural networks in the CEREBRAL CORTEX; BASAL GANGLIA; CEREBELLUM; and BRAIN STEM. Ocular torticollis refers to a head tilt that is caused by an ocular misalignment. Opsoclonus refers to rapid, conjugate oscillations of the eyes in multiple directions, which may occur as a parainfectious or paraneoplastic condition (e.g., OPSOCLONUS-MYOCLONUS SYNDROME). (Adams et al., Principles of Neurology, 6th ed, p240)
Identifier: DOID:1279
Synonyms: conjugate gaze spasm; conjugate gaze spasms; convergence excess; Convergence Excesses; Convergence Insufficiencies; Convergence Insufficiency
Parent terms: is a central nervous system disease; is a eye disease; is a cranial nerve disease
Child terms with annotated genes: Athabaskan brainstem dysgenesis syndrome (1); Christianson syndrome (9); congenital fibrosis of the extraocular muscles (13); Joubert syndrome 3 (1); Joubert syndrome 5 (1); Joubert syndrome 6 (2); Joubert syndrome 7 (3); ophthalmoplegia (78); strabismus (386); third cranial nerve disease (1); Opsoclonus-Myoclonus Syndrome (2); pathologic nystagmus (227)
Further genes annotated only to more specific terms: 596
Evidence codes: ISO sequence orthology

Genes annotated directly (4):
- Cnksr2 (connector enhancer of kinase suppressor of Ras 2): ISO from ClinVar PMID:25741868
- Col18a1 (collagen, type XVIII, alpha 1): ISO from ClinVar PMID:25741868
- Frmd5 (FERM domain containing 5): ISO from ClinVar PMID:25741868
- Klb (klotho beta): ISO from ClinVar PMID:25741868
